Organism: Idiomarina tyrosinivorans. Proteins placed by automatic annotation (unreviewed entries).

Sub-pathway: heme O from protoheme
Step 1 of 1: heme o synthase (EC 2.5.1.141). Genes: cyoE (CWI84_03290, A0A432ZTC6)
  heme b + (2E,6E)-farnesyl diphosphate + H2O = Fe(II)-heme o + diphosphate [RHEA:28070]

Pathway: heme O biosynthesis (porphyrin-containing compound metabolism) in Idiomarina tyrosinivorans.
